Dimethylallyl diphosphate biosynthesis in gamma proteobacterium HTCC2207

Class: Isoprenoid biosynthesis. Proteins placed by automatic annotation (unreviewed entries).

Sub-pathway: dimethylallyl diphosphate from (2E)-4-hydroxy-3-methylbutenyl diphosphate
Step 1 of 1: 4-hydroxy-3-methylbut-2-enyl diphosphate reductase (EC 1.17.7.4). Genes: ispH (GB2207_05367, Q1YRL3)
  dimethylallyl diphosphate + 2 oxidized [2Fe-2S]-[ferredoxin] + H2O = (2E)-4-hydroxy-3-methylbut-2-enyl diphosphate + 2 reduced [2Fe-2S]-[ferredoxin] + 2 H(+) [RHEA:24825]
  isopentenyl diphosphate + 2 oxidized [2Fe-2S]-[ferredoxin] + H2O = (2E)-4-hydroxy-3-methylbut-2-enyl diphosphate + 2 reduced [2Fe-2S]-[ferredoxin] + 2 H(+) [RHEA:24488]
